MapMan bin: RNA processing > RNA modification > thiolation > CTU1-URM1 pathway > CTU1-CTU2 tRNA thiouridylase complex > component CTU2
Species: Lupinus albus
Database: MapMan bin assignment (PLAZA 5.0)
Identifier: 16.5.5.1.4.2
Parent bin: RNA processing > RNA modification > thiolation > CTU1-URM1 pathway > CTU1-CTU2 tRNA thiouridylase complex

Genes assigned to this bin (1):
- Lalb_Chr25g0287121
